tRNA modification in Formosa sediminum PS13

Genome GCF_007197735.1 (Bacteroidota); 36 of 67 orthologous groups present.

- DusA, tRNA-dihydrouridine synthase (COG0042; EC 1.3.1.91): FNB79_RS03985 (WP_143380074.1, 331 aa), FNB79_RS08705 (WP_143380943.1, 315 aa)
- MiaA, tRNA A37 N6-isopentenylltransferase MiaA (COG0324; EC 2.5.1.75): FNB79_RS16970 (WP_246073301.1, 304 aa)
- MiaB, tRNA A37 methylthiotransferase MiaB (COG0621; EC 2.8.4.3): FNB79_RS01875 (WP_143379682.1, 480 aa), FNB79_RS08885 (WP_143380980.1, 434 aa), FNB79_RS09105 (WP_185967740.1, 443 aa)
- MiaE, tRNA isopentenyl-2-thiomethyl-A37 hydroxylase MiaE (COG4445): FNB79_RS14020 (WP_143381947.1, 193 aa)
- TsaB, tRNA A37 threonylcarbamoyladenosine modification protein TsaB (COG1214): FNB79_RS02690 (WP_143379833.1, 224 aa)
- TsaC, tRNA A37 threonylcarbamoyladenosine synthetase subunit TsaC/SUA5/YrdC (COG0009; EC 2.7.7.87): FNB79_RS08130 (WP_143380842.1, 186 aa), FNB79_RS15615 (WP_143382245.1, 206 aa)
- TsaD, tRNA A37 threonylcarbamoyltransferase TsaD (COG0533; EC 2.3.1.234): FNB79_RS14345 (WP_143382009.1, 340 aa)
- TsaE, tRNA A37 threonylcarbamoyladenosine biosynthesis protein TsaE (COG0802): FNB79_RS13880 (WP_143381922.1, 139 aa)
- TrmB, tRNA G46 N7-methylase TrmB (COG0220; EC 2.1.1.33): FNB79_RS05870 (WP_143380426.1, 224 aa)
- TrmD, tRNA G37 N-methylase TrmD (COG0336; EC 2.1.1.228): FNB79_RS00050 (WP_143379360.1, 225 aa)
- MnmA, tRNA U34 2-thiouridine synthase MnmA/TrmU, contains the PP-loop ATPase domain (COG0482; EC 2.8.1.13): FNB79_RS08935 (WP_143380989.1, 395 aa)
- MnmC, tRNA U34 5-methylaminomethyl-2-thiouridine-forming methyltransferase MnmC (COG4121; EC 2.1.1.61): FNB79_RS07995 (WP_143380817.1, 225 aa)
- MnmE, tRNA U34 5-carboxymethylaminomethyl modifying GTPase MnmE/TrmE (COG0486): FNB79_RS10620 (WP_143381279.1, 464 aa)
- MnmG, tRNA U34 5-carboxymethylaminomethyl modifying enzyme MnmG/GidA (COG0445): FNB79_RS04165 (WP_143380108.1, 623 aa)
- PcnB, tRNA nucleotidyltransferase/poly(A) polymerase (COG0617; EC 2.7.7.72): FNB79_RS08125 (WP_143380841.1, 476 aa)
- QueA, S-adenosylmethionine:tRNA-ribosyltransferase-isomerase (queuine synthetase) (COG0809; EC 2.4.99.17): FNB79_RS02105 (WP_143379726.1, 349 aa)
- QueD, 6-pyruvoyl-tetrahydropterin synthase (COG0720; EC 4.1.2.50): FNB79_RS00420 (WP_143379424.1, 136 aa), FNB79_RS04530 (WP_143380174.1, 150 aa)
- QueE, 7-carboxy-7-deazaguanine synthase NrdG/QueE (COG0602; EC:4.3.99.3): FNB79_RS07685 (WP_185967856.1, 209 aa)
- QueG, Epoxyqueuosine reductase QueG (queuosine biosynthesis) (COG1600; EC 1.17.99.6): FNB79_RS02815 (WP_143379855.1, 306 aa)
- SpoU, tRNA G18 (ribose-2'-O)-methylase SpoU (COG0566; EC 2.1.1.34): FNB79_RS02565 (WP_143379809.1, 178 aa), FNB79_RS06910 (WP_143380619.1, 244 aa), FNB79_RS07260 (WP_143380685.1, 244 aa), FNB79_RS08265 (WP_143380865.1, 220 aa), FNB79_RS14365 (WP_143382013.1, 167 aa), FNB79_RS15985 (WP_143382310.1, 264 aa)
- TadA, tRNA(Arg) A34 adenosine deaminase TadA (COG0590; EC 3.5.4.33): FNB79_RS03150 (WP_143379917.1, 149 aa), FNB79_RS13470 (WP_185967777.1, 156 aa)
- RluF, tRNA(Tyr)-35 pseudouridylate synthase RluF (COG1187): FNB79_RS06130 (WP_143380474.1, 286 aa), FNB79_RS07655 (WP_143380750.1, 251 aa), FNB79_RS13030 (WP_143381725.1, 196 aa)
- Tgt, Queuine/archaeosine tRNA-ribosyltransferase (COG0343; EC 2.4.2.29): FNB79_RS09290 (WP_143381050.1, 376 aa)
- TilS, tRNA(Ile)-lysidine synthase TilS/MesJ or tRNA-C32 2-thiocytidine synthase TtcA (COG0037; EC 6.3.4.19;EC 2.8.1.-): FNB79_RS08435 (WP_143380897.1, 438 aa)
- Trm4, tRNA-C34 or C48 C5-methylase Trm4/Trm9 (COG0144; EC:2.1.1.229;EC 2.1.1.-): FNB79_RS08295 (WP_143380870.1, 403 aa)
- TrmA, tRNA/tmRNA/rRNA uracil-C5-methylase, TrmA/RlmC/RlmD family (COG2265; EC 2.1.1.35;EC 2.1.1.189;EC 2.1.1.190): FNB79_RS12650 (WP_143381652.1, 469 aa)
- Dcm, tRNA-C38 C5-methylase DNMT2/TRDMT1 (COG0270; EC 2.1.1.204): FNB79_RS12110 (WP_143381550.1, 423 aa)
- CmoB, tRNA-U34 carboxymethyltransferase CmoB (COG0500; EC 2.5.1.-): FNB79_RS14305 (WP_143382001.1, 218 aa)
- CmoM, tRNA-U34 5-carboxymethoxyuridine methylase CmoM (COG2227; EC:2.1.1.-): FNB79_RS00580 (WP_143379448.1, 234 aa), FNB79_RS04170 (WP_143380109.1, 285 aa), FNB79_RS11705 (WP_143381485.1, 201 aa), FNB79_RS12325 (WP_143381590.1, 266 aa), FNB79_RS12625 (WP_143381647.1, 243 aa)
- TapT, tRNA-U47 aminocarboxypropyltransferase TapT (COG1187; EC:2.5.1.25): FNB79_RS06130 (WP_143380474.1, 286 aa), FNB79_RS07655 (WP_143380750.1, 251 aa), FNB79_RS13030 (WP_143381725.1, 196 aa)
- TrmL, tRNA(Leu) C34 or U34 (ribose-2'-O)-methylase TrmL, contains SPOUT domain (COG0219; EC 2.1.1.207): FNB79_RS01325 (WP_143379586.1, 150 aa)
- TrmN6, tRNA1(Val) A37 N6-methylase TrmN6 (COG4123; EC 2.1.1.223): FNB79_RS05910 (WP_143380434.1, 237 aa)
- TrmR, tRNA 5-hydroxyU34 O-methylase TrmR/YrrM (COG4122; EC 2.1.1.-): FNB79_RS01480 (WP_143379615.1, 213 aa), FNB79_RS09025 (WP_246073251.1, 237 aa), FNB79_RS15355 (WP_246073289.1, 167 aa)
- Trm14, tRNA-G6 N2-methylase Trm14 (COG0116; EC 2.1.1.256): FNB79_RS12630 (WP_143381648.1, 385 aa)
- TruA, tRNA-U38,U39,U40 pseudouridine synthase TruA (COG0101; EC 5.4.99.12): FNB79_RS01115 (WP_143379549.1, 247 aa), FNB79_RS13770 (WP_246073278.1, 266 aa)
- TruB, tRNA-U55 pseudouridine synthase TruB (COG0130; EC 5.4.99.25): FNB79_RS05750 (WP_143380404.1, 231 aa)
Not found in this genome: TcdA (COG1179), Bud32 (COG3642), Pcc1 (COG2892), Trm11 (COG1041), QueC (COG0603), QueFC (COG0780), CCA1 (COG1746), Cgi121 (COG1617), Gcd14 (COG2519), Pus10 (COG1258), SEN2 (COG1676), SelU (COG2603), Tan1 (COG1818), Thg1 (COG4021), TiaS (COG1571), TmcA (COG1444), TmcAL (COG1323), Trl1 (COG5324), Trm5 (COG2520), Trm7 (COG0293), TrmFO (COG1206), TrmJ (COG0565), TrmK (COG2384), TrmO (COG1720), TrmY (COG1901), Trm1 (COG1867), Trm10 (COG2419), TruD (COG0585), Tyw1 (COG0731), Tyw3 (COG1590),  (COG2117)
